Organism: Niallia nealsonii. Proteins placed by automatic annotation (unreviewed entries).

Other members. Genes: CWS01_14040 (A0A2N0Z0M5), CWS01_05105 (A0A2N0Z573), CWS01_01850 (A0A2N0Z7X9)

Pathway: sucrose metabolism (glycan biosynthesis) in Niallia nealsonii.
